N-acetylneuraminate degradation in Paenibacillus typhae

Class: Amino-sugar metabolism. Proteins placed by automatic annotation (unreviewed entries).

Sub-pathway: D-fructose 6-phosphate from N-acetylneuraminate
Step 3 of 5: N-acylglucosamine-6-phosphate 2-epimerase (EC 5.1.3.9). Genes: nanE (SAMN05216192_11777, A0A1G8TVL2)
  an N-acyl-D-glucosamine 6-phosphate = an N-acyl-D-mannosamine 6-phosphate [RHEA:23932]
Step 5 of 5: glucosamine-6-phosphate deaminase (EC 3.5.99.6). Genes: nagB (SAMN05216192_113102, A0A1G8RZM3)
  alpha-D-glucosamine 6-phosphate + H2O = beta-D-fructose 6-phosphate + NH4(+) [RHEA:12172]
